172045.13 (emmamglass/ProbioticsAndWomensHealth), a genome-scale metabolic model of Elizabethkingia miricola: subsystems with one or two reactions
The model file names no subsystems; reactions are grouped by the subsystem or pathway that their identifiers have in BiGG, VMH, KEGG or MetaCyc, so a group may be only a fragment of its pathway.
Identifiers like gur:Gura_3530 are KEGG genes, often of other species, which seem to stand in for this genome's matching genes.

1. N-cyclohexylformamide hydro-lyase, EC 4.2.1.103
   N-Cyclohexylformamide + H+ <-> Cyclohexyl isocyanide + H2O  (cytosol)
   Genes: gur:Gura_3530 or arac:E0W69_002790 or spir:CWM47_34855
2. epsilon-Caprolactone lactonohydrolase, EC 3.1.1.-, 3.1.1.17
   2-Oxepanone + H2O -> 6-Hydroxyhexanoate + H+  (cytosol)
   Genes: dal:Dalk_2056 or add:HUW48_06260 or lmoi:VV02_08280 or psl:Psta_4204 or deq:XM25_11830
Subsystem: Caprolactam degradation

1. Carbonic acid hydro-lyase, EC 4.2.1.1
   H2CO3 + H+ <-> H2O + CO2  (cytosol)
   Genes: acom:CEW83_16885 or egm:AYC65_03560 or ego:BBD34_08025 or alg:AQULUS_11450 or scn:Solca_1877
Subsystem: cyanate degradation

1. O3-Acetyl-L-serine acetate-lyase (adding hydrogen sulfide), EC 2.5.1.47
   Selenide + O-Acetyl-L-serine <-> Selenocysteine + Acetate  (cytosol)
   Genes: elb:VO54_03379 or pfla:Pflav_073950 or bph:Bphy_7479
Subsystem: superpathway of seleno-compound metabolism

1. R09354
   Plicamycin -> 4'-keto-mithramycin + 2 H+  (cytosol)
   Genes: ag:CAK50787
Subsystem: Biosynthesis of type II polyketide products

1. Pyruvate Dehydrogenase, EC 1.2.1.-, 1.2.1.M10, 1.2.4.1
   NAD + CoA + Pyruvate <-> NADH + CO2 + Acetyl-CoA  (cytosol)
   Genes: elb:VO54_00722 or ctak:4412677_02135 or elz:FCS00_06615 or ego:BBD34_18250 or ego:BBD34_01120 or eao:BD94_2540 or elb:VO54_02128 or ctak:4412677_02126 or nge:Natgr_3240
Subsystem: pyruvate fermentation to acetate and lactate I

1. N-Acetyl-D-galactosaminyl-(N-acetylneuraminyl)-D-galactosyl-D- glucosylceramide N-acetylhexosaminohydrolase, EC 3.2.1.52
   GM2 + H2O <-> N-Acetyl-beta-D-galactosamine + GM3  (cytosol)
   Genes: elb:VO54_00246 or gdj:Gdia_1396 or elz:FCS00_01965 or fbe:FF125_09250 or efa:EF0114 or egm:AYC65_11255 or elz:FCS00_09440 or ssv:SSU98_0629
Subsystem: Glycosphingolipid biosynthesis - ganglio series

1. Beta-D-Glucosyl-2-Coumarinate Glucohydrolase, EC 3.2.1.21
   beta-D-Glucosyl-2-coumarinate + H2O <-> beta-D-Glucose + 2-Coumarinate  (cytosol)
   Genes: mfol:DXT68_14260 or ego:BBD34_03830 or elz:FCS00_17175 or elb:VO54_03419 or bis:DXK01_002960 or elz:FCS00_17100 or sde:Sde_2497 or egm:AYC65_11630 or een:BBD30_09880
2. S-Adenosyl-L-Methionine:Caffeoyl-Coa 3-O-Methyltransferase, EC 2.1.1.104
   5-Hydroxyferuloyl-CoA + S-Adenosyl-L-methionine <-> Sinapoyl-CoA + S-Adenosyl-homocysteine + H+  (cytosol)
   Genes: egm:AYC65_15790
Subsystem: Phenylpropanoid biosynthesis

1. 2-Oxoglutarate dehydrogenase complex, EC 1.2.1.M9, 1.2.4.2, 1.8.1.4
   NAD + CoA + 2-Oxoglutarate <-> NADH + CO2 + Succinyl-CoA  (cytosol)
   Genes: elz:FCS00_18865 or ctak:4412677_02135 or elz:FCS00_06615 or ego:BBD34_01120 or eao:BD94_2540 or ctak:4412677_02126 or elb:VO54_00769 or elz:FCS00_01235
Subsystem: superpathway of cytosolic glycolysis (plants), pyruvate dehydrogenase and TCA cycle

1. GDPmannose:dolichyl-phosphate O-beta-D-mannosyltransferase, EC 2.4.1.83
   GDP-mannose + Dolichyl phosphate + H+ <-> Dolichyl phosphate D-mannose + GDP  (cytosol)
   Genes: elz:FCS00_09860 or bsol:FSW04_22570
Subsystem: N-Glycan biosynthesis

1. (S)-3-Hydroxybutanoyl-CoA:NADP+ oxidoreductase, EC 1.1.1.157, 1.1.1.36
   3-Hydroxybutanoyl-CoA + NADP <-> Acetoacetyl-CoA + NADPH + H+  (cytosol)
   Genes: eao:BD94_3445 or eao:BD94_1359
Subsystem: acetyl-CoA fermentation to butanoate II

1. rxn03327, EC 1.21.3.1
   ACV + O2 -> Isopenicillin N + 2 H2O  (cytosol)
   Genes: amyy:YIM_39180
2. Penicillin amidohydrolase, EC 3.5.1.11
   Penam + H2O <-> 6-Aminopenicillanate + Carboxylic acid  (cytosol)
   Genes: kab:B7C62_13620
Subsystem: Penicillin and cephalosporin biosynthesis

1. S-Methyl-5'-Thioadenosine Amidohydrolase, EC 3.5.4.31
   5-Methylthioadenosine + H2O + H+ <-> 5'-Deoxy-5'-methylthioinosine + NH3  (cytosol)
   Genes: ful:C4N20_05610 or anr:Ana3638_17785
Subsystem: S-methyl-5'-thioadenosine degradation III

1. R05506, EC 2.3.1.-, 2.3.1.16
   Benzoyl acetyl-CoA + CoA <-> Benzoyl-CoA + Acetyl-CoA  (cytosol)
   Genes: elz:FCS00_13940 or eao:BD94_2230
Subsystem: Ethylbenzene degradation

1. Udp-N-Acetyl-D-Glucosamine:Undecaprenyl-Phosphate N-Acetyl-D-Glucosamine Phosphotransferase, EC 2.7.8.33
   UDP-N-acetylglucosamine + Undecaprenylphosphate <-> Undecaprenyl diphospho N-acetyl-glucosamine + UMP  (cytosol)
   Genes: ffa:FFWV33_16615 or dti:Desti_2538 or ego:BBD34_06105 or gur:Gura_3046
Subsystem: enterobacterial common antigen biosynthesis

1. FMNH2:NAD+ oxidoreductase, EC 1.5.1.-, 1.5.1.29, 1.5.1.39
   FMNH2 + NAD <-> NADH + FMN + H+  (cytosol)
   Genes: lje:BUE77_07800 or law:LACWKB8_0276 or lkl:DKL58_01185
2. FMN reductase, EC 1.5.1.-, 1.5.1.29, 1.5.1.38
   NADPH + FMN + H+ <-> NADP + FMNH2  (cytosol)
   Genes: hoh:Hoch_2460
Subsystem: Butirosin and neomycin biosynthesis

1. 5-fluoromuconolactone lactonohydrolase, EC 3.1.1.45
   5-Fluoromuconolactone + H2O <-> F- + 2 H+ + Maleylacetate  (cytosol)
   Genes: dpg:DESPIGER_0862 or llu:AKJ09_01258 or cyj:Cyan7822_5440 or thc:TCCBUS3UF1_17280 or mtai:Mtai_v1c03880
2. 4-fluoromuconolactone lactonohydrolase, EC 3.1.1.45
   4-Fluoromuconolactone + H2O <-> 2 H+ + F- + Maleylacetate  (cytosol)
   Genes: dpg:DESPIGER_0862 or llu:AKJ09_01258 or cyj:Cyan7822_5440 or thc:TCCBUS3UF1_17280 or mtai:Mtai_v1c03880
Subsystem: Fluorobenzoate degradation

1. Dienelactone Hydrolase, EC 3.1.1.45
   2-Chloro-5-methyl-cis-dienelactone + H2O <-> 2-Chloro-5-methylmaleylacetate + H+  (cytosol)
   Genes: dpg:DESPIGER_0862 or llu:AKJ09_01258 or cyj:Cyan7822_5440 or thc:TCCBUS3UF1_17280 or mtai:Mtai_v1c03880
2. Dienelactone Hydrolase, EC 3.1.1.45
   3-Chloro-2-methylmaleylacetate + H+ -> 3-Chloro-2-methyldienelactone + H2O  (cytosol)
   Genes: dpg:DESPIGER_0862 or llu:AKJ09_01258 or cyj:Cyan7822_5440 or thc:TCCBUS3UF1_17280 or mtai:Mtai_v1c03880
Subsystem: Toluene degradation

1. Retinol Dehydrogenase, EC 1.1.1.1, 1.1.1.105
   Retinol + NAD <-> Retinal + NADH + H+  (cytosol)
   Genes: btw:BF38_4662 or efd:EFD32_0104 or eao:BD94_3066 or hya:HY04AAS1_1631 or clac:EG342_11865
Subsystem: Retinol metabolism

1. Adenylyl-Molybdopterin:Molybdate Molybdate Transferase (Amp-Forming), EC 2.10.1.1
   Molybdate + 5'-O-{[({[(5aR,8R,9aR)-2-amino-4-oxo-6-sulfanyl-7-sulfido-3,5,5a,8,9a,10-hexahydro-4H-pyrano[3,2-g]pteridin-8-yl]methoxy}phosphinato)oxy]phosphinato}adenosine + H+ <-> Mo-molybdopterin + H2O + AMP  (cytosol)
   Genes: bub:BW23_5492 or elz:FCS00_00260 or aai:AARI_04680 or iva:Isova_2221
Subsystem: molybdenum cofactor biosynthesis

1. 5-androstene-3,17-dione delta5-delta4-isomerase, EC 5.3.3.1
   5-Androstene-3,17-dione <-> Androstenedione  (cytosol)
   Genes: hne:HNE_1461
2. Cholesterol:Nad+ 3-Oxidoreductase, EC 1.1.1.145, 5.3.3.1
   Cholesterol + NAD <-> Cholestenone + NADH + H+  (cytosol)
   Genes: mul:MUL_0172 or mye:AB431_06460
Subsystem: Steroid degradation

1. Salicylate Nadh Oxygen Oxidoreductase 1 Hydroxylating Decarboxylating, EC 1.14.13.1
   SALC + NADH + O2 + 2 H+ -> Catechol + H2O + NAD + CO2  (cytosol)
   Genes: aori:SD37_31130
Subsystem: Dioxin degradation

1. 1-Hydroxy-2-Naphthoate,Nadh:Oxygen Oxidoreductase (2-Hydroxylating, Decarboxylating), EC 1.14.13.1, 1.14.13.135
   1-Hydroxy-2-naphthoate + NADH + O2 + 2 H+ -> 1,2-Naphthalenediol + H2O + NAD + CO2  (cytosol)
   Genes: aori:SD37_31130
Subsystem: Polycyclic aromatic hydrocarbon degradation

1. Plasmenylethanolamine ethanolamine phosphohydrolase, EC 3.1.4.3
   Plasmenylethanolamine + H2O <-> 1-Alkenyl-2-acylglycerol + H+ + Phosphoethanolamine  (cytosol)
   Genes: cari:FNU76_15365 or elz:FCS00_18670
Subsystem: Ether lipid metabolism

1. Dtdp-4-Dehydro-6-Deoxy-Alpha-D-Glucopyranose:Dtdp-3-Dehydro-6-Deoxy-Alpha-D-Galactopyranose Isomerase, EC 5.3.2.3
   dTDP-4-oxo-6-deoxy-D-glucose <-> TDP-3-keto-6-deoxy--alphaD-galactose  (cytosol)
   Genes: ag:AAS55720
2. Dtdp-3-Amino-3,6-Dideoxy-Alpha-D-Galactopyranose:2-Oxoglutarate Aminotransferase, EC 2.6.1.90
   dTDP-3-amino-3,6-dideoxy-alpha-D-galactopyranose + 2-Oxoglutarate <-> TDP-3-keto-6-deoxy--alphaD-galactose + L-Glutamate  (cytosol)
   Genes: ag:AAS55722
Subsystem: dTDP-3-acetamido-alpha-D-fucose biosynthesis

1. D-Arabinose-5-Phosphate Aldose-Ketose-Isomerase, EC 5.3.1.13
   D-Ribulose5-phosphate <-> D-Arabinose5-phosphate  (cytosol)
   Genes: elb:VO54_00119
Subsystem: superpathway of (Kdo)2-lipid A biosynthesis

1. R05677
   N-Acetylpuromycin + H2O <-> Puromycin + Acetate  (cytosol)
   Genes: ag:CAA63158
Subsystem: Puromycin biosynthesis

1. 3-Ketolactose Hydrolase, EC 3.2.1.23
   3-Ketolactose + H2O <-> 3-Keto-beta-D-galactose + beta-D-Glucose  (cytosol)
   Genes: alus:STSP2_02529 or elb:VO54_02973 or ego:BBD34_07070 or elz:FCS00_18045
Subsystem: lactose degradation II

1. 2,4'-dihydroxyacetophenone oxidoreductase (C-C-bond-cleaving), EC 1.13.11.41
   Resacetophenone + O2 -> Formate + 2 H+ + 4-Hydroxybenzoate  (cytosol)
   Genes: sus:Acid_5716
Subsystem: Bisphenol degradation

1. Propionate--Coa Ligase, EC 6.2.1.1, 6.2.1.17
   ATP + CoA + Propionate -> PPi + AMP + H+ + Propionyl-CoA  (cytosol)
   Genes: ego:BBD34_18590
Subsystem: beta-alanine biosynthesis II

1. 1-deoxy-1-imino-D-erythrose 4-phosphate synthase, EC 2.2.1.1
   Aminofructose 6-phosphate + ribose-5-phosphate <-> Iminoerythrose 4-phosphate + Sedoheptulose7-phosphate  (cytosol)
   Genes: apv:Apar_0129 or ego:BBD34_05480 or elb:VO54_03420
Subsystem: Biosynthesis of ansamycins

1. Transketolase, Putative, EC 2.2.1.1
   D-fructose-6-phosphate + Glyceraldehyde3-phosphate <-> D-Erythrose4-phosphate + D-Xylulose5-phosphate  (cytosol)
   Genes: apv:Apar_0129 or ego:BBD34_05480 or elb:VO54_03420
2. Sedoheptulose 1,7-Bisphosphate D-Glyceraldehyde-3-Phosphate-Lyase, EC 4.1.2.-, 4.1.2.13
   Glycerone-phosphate + D-Erythrose4-phosphate <-> Sedoheptulose 1,7-bisphosphate  (cytosol)
   Genes: elz:FCS00_11190
Subsystem: Carbon fixation in photosynthetic organisms

1. acetyl-CoA:demethylphosphinothricin N-acetyltransferase, EC 2.3.1.-, 2.3.1.183
   Demethylphosphinothricin + Acetyl-CoA <-> N-Adpt + CoA + H+  (cytosol)
   Genes: vct:JV59_32675
2. Phosphonoacetate phosphonohydrolase, EC 3.11.1.2
   Fosfonet + H2O -> Phosphate + Acetate + H+  (cytosol)
   Genes: sphx:E5675_16840
Subsystem: Phosphonate and phosphinate metabolism

1. Cmp-3-Deoxy-D-Manno-Oct-2-Ulosonate:(Kdo)2-Lipid Iva 3-Deoxy-D-Manno-Oct-2-Ulosonate Transferase [(2->8) Glycosidic Bond-Forming], EC 2.4.99.14
   CMP-KDO + kdo2-lipid iva <-> Kdo3-lipid IVA + CMP + H+  (cytosol)
   Genes: elb:VO54_02312
Subsystem: Kdo transfer to lipid IVA III (Chlamydia)

1. ALAR, EC 5.1.1.1
   L-Alanine <-> D-Alanine  (cytosol)
   Genes: tdi:AUW17_00945
2. ALAALAr, EC 6.3.2.4
   2 D-Alanine + ATP -> ADP + Phosphate + H+ + Ala-Ala  (cytosol)
   Genes: aff:H3L97_07215 or mpi:Mpet_0522 or elz:FCS00_14230 or abas:ACPOL_1957 or hhy:Halhy_2387
Subsystem: D-Alanine metabolism

1. octanoyl-[acp]:protein N6-octanoyltransferase, EC 2.3.1.181
   Apoprotein + Octanoyl-ACP <-> Protein N6-(octanoyl)lysine + H+ + ACP  (cytosol)
   Genes: emn:M876_09315 or pah:Poras_1205
Subsystem: Lipoic acid metabolism

1. Dtdp-3-Amino-3,4,6-Trideoxy-D-Glucose:2-Oxoglutarate Aminotransferase, EC 2.6.1.-
   dTDP-3-oxo-4,6-dideoxy-D-glucose + L-Glutamate <-> dTDP-3-amino-3,4,6-trideoxy-D-glucose + 2-Oxoglutarate  (cytosol)
   Genes: ag:AAC68680
Subsystem: Polyketide sugar unit biosynthesis

1. 4-Methylcatechol:oxygen 2,3-oxidoreductase(decyclizing), EC 1.13.11.2
   O2 + 4-Methylcatechol -> 2-Hydroxy-5-methyl-cis,cis-muconic semialdehyde + H+  (cytosol)
   Genes: sdj:NCTC13534_00262
2. 3-Methylcatechol:oxygen 2,3-oxidoreductase(decyclizing), EC 1.13.11.2
   O2 + 3-Methylcatechol -> 2-Hydroxy-6-oxo-hept-2,4-dienoate + H+  (cytosol)
   Genes: sdj:NCTC13534_00262
Subsystem: Xylene degradation

1. Atech2, EC 4.2.1.119, 4.2.1.17, 4.2.1.55
   3-Hydroxybutanoyl-CoA <-> H2O + Crotonyl-CoA  (cytosol)
   Genes: anx:ACH33_09500
Subsystem: unsaturated, even numbered fatty acid beta-oxidation

1. 4-hydroxybutyrate:CoA ligase (AMP-forming), EC 6.2.1.-, 6.2.1.40
   4-Hydroxybutanoate + ATP + CoA -> 4-Hydroxybutyryl-CoA + PPi + AMP + H+  (cytosol)
   Genes: gac:GACE_0172
Subsystem: Carbon fixation pathways in prokaryotes

1. L-Lysine:2-oxoglutarate 6-aminotransferase, EC 2.6.1.36
   2-Oxoglutarate + L-Lysine <-> 2-Aminoadipate 6-semialdehyde + L-Glutamate  (cytosol)
   Genes: elz:FCS00_00515
Subsystem: L-lysine degradation VI

1. Itaconate--CoA ligase (ADP-forming), EC 6.2.1.5
   Itaconate + ATP + CoA <-> Itaconyl-CoA + ADP + Phosphate  (cytosol)
   Genes: elb:VO54_03798 or eao:BD94_0684
Subsystem: C5-Branched dibasic acid metabolism

1. Glu-Trna(Gln):L-Glutamine Amido-Ligase(Adp-Forming), EC 6.3.5.7
   Glu-tRNA(Gln) + H2O + ATP + L-Glutamine <-> Gln-tRNA(Gln) + ADP + Phosphate + L-Glutamate + H+  (cytosol)
   Genes: ere:EUBREC_1168
2. Asp-tRNA(Asn):L-glutamine amido-ligase (ADP-forming), EC 6.3.5.6
   Asn-tRNA(Asn) + ADP + Phosphate + L-Glutamate + 2 H+ <-> Asp-tRNA(Asn) + H2O + ATP + L-Glutamine  (cytosol)
   Genes: ere:EUBREC_1168
Subsystem: Aminoacyl-tRNA biosynthesis

1. (5-L-Glutamyl)-Peptide:Taurine 5-Glutamyltransferase, EC 2.3.2.2
   (5-L-Glutamyl)-peptide + Taurine <-> 5-Glutamyl-taurine + Peptide  (cytosol)
   Genes: elz:FCS00_03530
2. Acetate Kinase (Ec:2.7.2.1), EC 2.7.2.15
   ATP + Acetate <-> Acetylphosphate + ADP  (cytosol)
   Genes: achr:C2U31_11105
Subsystem: Taurine and hypotaurine metabolism

1. 4-amino-5-aminomethyl-2-methylpyrimidine aminohydrolase, EC 3.5.99.2
   NH3 + Toxopyrimidine -> (4-amino-2-methylpyrimidin-5-yl)methanaminium + H2O + H+  (cytosol)
   Genes: egm:AYC65_11770
Subsystem: base-degraded thiamine salvage

1. RXN-9458.ce
   2 Fe2+ [extracellular] <-> 2 Fe2+ [cytosol]
Subsystem: iron reduction and absorption

1. rxn41088_c
   Isobutyryl-CoA + 9 NADPH + 8 H+ + 2 Malonyl-acyl-carrierprotein- <-> (E)-8-methyl-6-nonenoate + 5 H2O + 9 NADP + CoA + 2 ACP  (cytosol)
2. RXN-8926
   3 H2O + H+ + Isobutyryl-CoA + 2 Malonyl-acyl-carrierprotein- <-> 4 O2 + CoA + 2 ACP + (E)-8-methyl-6-nonenoate  (cytosol)
Subsystem: capsaicin biosynthesis

1. 2Keto-4Methyl-Pentanoate-Dehydrog-Rxn.M, EC 1.2.1.25
   NAD + CoA + 4MOP <-> NADH + CO2 + Isovaleryl-CoA  (cytosol)
Subsystem: L-leucine degradation I

1. SULFITE-REDUCTASE-FERREDOXIN-RXN, EC 1.8.7.1
   3 H2O + H2S + 6 Oxidized-ferredoxins <-> 6 H+ + Sulfite + 6 Reduced-ferredoxins  (cytosol)
Subsystem: assimilatory sulfate reduction II

1. Reduced Flavodoxin:Dinitrogen Oxidoreductase (Atp-Hydrolysing), EC 1.19.6.1
   6 Reduced-flavodoxins + H2O + ATP + 7 H+ + N2 <-> 6 Oxidized-flavodoxins + ADP + Phosphate + 2 NH3  (cytosol)
Subsystem: nitrogen fixation II (flavodoxin)

1. R09996
   2 NO <-> O2 + N2  (cytosol)
Subsystem: nitrite-dependent anaerobic methane oxidation